Pathway: Pertussis - Pandoraea oxalativorans
KEGG pathway pox05133
Organism: Pandoraea oxalativorans (Prokaryotes > Bacteria > Betaproteobacteria > Pandoraea)
Derived from the reference map by orthology, which does not show that the pathway is active here.
Class: Human Diseases > Infectious disease: bacterial

Pertussis, also known as whooping cough, is an acute respiratory infectious disease caused by a bacteria called Bordetella Pertussis. The characteristic symptoms are paroxysmal cough, inspiratory wheezing and post-tussive vomiting. Following the inhalation of respiratory secretions from an infected individual, bacteria enter the upper respiratory tract and adhere to epithelial cells. Several adhesion factors have been implicated: the filamentous hemagglutinin (FHA), fimbriae, and pertactin (Prn). Pertussis toxin (Ptx) and adenylate cyclase toxin (ACT) have been identified so far as major protein toxins of B. pertussis. PTX is a hexameric AB5-type exotoxin. Catalytic A subunit catalyzes the ADP-ribosylation of the Gi subunits of the heterotrimeric G protein, then inhibits multiple downstream pathways. ACT is able to penetrate the cytoplasmic membrane of host cells and becomes activated through the cleavage and the binding of calmodulin (CaM). Activated ACT converts ATP to cyclic AMP and subverts cellular signaling pathways.

[Genes]
- MB84_00745: hypothetical protein [K12340]
- MB84_06005: hypothetical protein [K12340]
- MB84_11820: hypothetical protein [K12973; EC 2.3.1.251]
